Organism: Kitasatospora cineracea. Proteins placed by automatic annotation (unreviewed entries).

Sub-pathway: UDP from UMP (UMPK route)
Step 1 of 1: UMP kinase (EC 2.7.4.22). Genes: pyrH (EDD38_0686, A0A3N4RVL1)
  UMP + ATP = UDP + ADP [RHEA:24400]

Sub-pathway: CTP from UDP
Step 2 of 2: CTP synthase (glutamine hydrolyzing) (EC 6.3.4.2). Genes: EDD38_4328 (A0A3N4RY12)
  UTP + L-glutamine + ATP + H2O = CTP + L-glutamate + ADP + phosphate + 2 H(+) [RHEA:26426]
Step 2 of 2: CTP synthase (glutamine hydrolyzing) (EC 6.3.4.2). Genes: pyrG (EDD38_0196, A0A3N4S6E1)
  UTP + L-glutamine + ATP + H2O = CTP + L-glutamate + ADP + phosphate + 2 H(+) [RHEA:26426]
  L-glutamine + H2O = L-glutamate + NH4(+) [RHEA:15889]
  UTP + NH4(+) + ATP = CTP + ADP + phosphate + 2 H(+) [RHEA:16597]

Pathway: CTP biosynthesis via de novo pathway (pyrimidine metabolism) in Kitasatospora cineracea.
